LPS core biosynthesis in Candidatus Chlamydia sanziniae

Class: Bacterial outer membrane biogenesis. Proteins placed by automatic annotation (unreviewed entries).

Member: lipid IVA 3-deoxy-D-manno-octulosonic acid transferase (EC 2.4.99.12); (Kdo)-lipid IVA 3-deoxy-D-manno-octulosonic acid transferase (EC 2.4.99.13); (Kdo)2-lipid IVA (2-8) 3-deoxy-D-manno-octulosonic acid transferase (EC 2.4.99.14). Genes: waaA (Cs308_0768, A0A1A9HVB7)
  lipid IVA (E. coli) + CMP-3-deoxy-beta-D-manno-octulosonate = alpha-Kdo-(2->6)-lipid IVA (E. coli) + CMP + H(+) [RHEA:28066]
  alpha-Kdo-(2->6)-lipid IVA (E. coli) + CMP-3-deoxy-beta-D-manno-octulosonate = alpha-Kdo-(2->4)-alpha-Kdo-(2->6)-lipid IVA (E. coli) + CMP + H(+) [RHEA:28062]
  alpha-Kdo-(2->4)-alpha-Kdo-(2->6)-lipid IVA (E. coli) + CMP-3-deoxy-beta-D-manno-octulosonate = alpha-Kdo-(2->8)-alpha-Kdo-(2->4)-alpha-Kdo-(2->6)-lipid IVA (E. coli) + CMP + H(+) [RHEA:28154]
